# Protein biosynthesis > organelle machinery > mitochondrial ribosome biogenesis > large ribosomal subunit proteome > component bL31m

Organism: Arabidopsis thaliana
Source: MapMan bin assignment (MapMan store resource 532)

Genes assigned to this bin (2):
- AT1G27435 (uncharacterized protein)
- AT5G55125 (Ribosomal protein L31)

Identifier: 17.6.1.2.28
Parent bin: Protein biosynthesis > organelle machinery > mitochondrial ribosome biogenesis > large ribosomal subunit proteome
